Organism: Paenirhodobacter ferrireducens. Proteins placed by automatic annotation (unreviewed entries).

Member: acyl phosphate:glycerol-3-phosphate acyltransferase (EC 2.3.1.275). Genes: plsY (EOW65_04205, A0A443LQC1)
  an acyl phosphate + sn-glycerol 3-phosphate = a 1-acyl-sn-glycero-3-phosphate + phosphate [RHEA:34075]
Member: phosphate acyltransferase (EC 2.3.1.274). Genes: plsX (EOW65_00220, A0A443LUV7)
  a fatty acyl-[ACP] + phosphate = an acyl phosphate + holo-[ACP] [RHEA:42292]

Pathway: phospholipid metabolism (lipid metabolism) in Paenirhodobacter ferrireducens.
